A KEGG organism pathway
Organism: Proteus sp. CD3 (Prokaryotes > Bacteria > Enterobacteria > Proteus)
Genes are placed on KEGG's reference pathway by orthology. The organism may not use every step.

Reaction sequence 1
1. Acetyl-[acyl-carrier protein] + Malonyl-[acyl-carrier protein] => Acetoacetyl-[acp]. Acetyl-[acyl-carrier protein] + Malonyl-[acyl-carrier protein] <=> Acetoacetyl-[acp] + CO2 + Acyl-carrier protein (R04355, EC 2.3.1.179, 2.3.1.41). Catalysed by 3-oxoacyl-[acyl-carrier-protein] synthase I: BTA34_10630; 3-oxoacyl-[acyl-carrier-protein] synthase II: BTA34_05460.
2. Acetoacetyl-[acp] <=> (3R)-3-Hydroxybutanoyl-[acyl-carrier protein]. (3R)-3-Hydroxybutanoyl-[acyl-carrier protein] + NADP+ <=> Acetoacetyl-[acp] + NADPH + H+ (R04533, EC 1.1.1.100). Catalysed by 3-oxoacyl-[acyl-carrier protein] reductase: fabG (BTA34_05450), BTA34_15840.
3. (3R)-3-Hydroxybutanoyl-[acyl-carrier protein] <=> But-2-enoyl-[acyl-carrier protein]. (3R)-3-Hydroxybutanoyl-[acyl-carrier protein] <=> But-2-enoyl-[acyl-carrier protein] + H2O (R04428, EC 4.2.1.59). Catalysed by 3-hydroxyacyl-[acyl-carrier protein] dehydratase / trans-2-decenoyl-[acyl-carrier protein] isomerase: BTA34_04995; 3-hydroxyacyl-[acyl-carrier-protein] dehydratase: BTA34_04360, BTA34_13215.
4. But-2-enoyl-[acyl-carrier protein] <=> Butyryl-[acp]. Butyryl-[acp] + NAD+ <=> But-2-enoyl-[acyl-carrier protein] + NADH + H+ (R04429, EC 1.3.1.9). Catalysed by enoyl-[acyl-carrier protein] reductase I: BTA34_06750. Alternatively: Butyryl-[acp] + NADP+ <=> But-2-enoyl-[acyl-carrier protein] + NADPH + H+ (R04430, EC 1.3.1.10). Catalysed by enoyl-[acyl-carrier protein] reductase I: BTA34_06750.
5. Butyryl-[acp] + Malonyl-[acyl-carrier protein] => 3-Oxohexanoyl-[acp]. Butyryl-[acp] + Malonyl-[acyl-carrier protein] <=> 3-Oxohexanoyl-[acp] + CO2 + Acyl-carrier protein (R04952, EC 2.3.1.179, 2.3.1.41). Catalysed by 3-oxoacyl-[acyl-carrier-protein] synthase I: BTA34_10630; 3-oxoacyl-[acyl-carrier-protein] synthase II: BTA34_05460.
6. 3-Oxohexanoyl-[acp] <=> (3R)-3-Hydroxyhexanoyl-[acyl-carrier protein]. (3R)-3-Hydroxyhexanoyl-[acyl-carrier protein] + NADP+ <=> 3-Oxohexanoyl-[acp] + NADPH + H+ (R04953, EC 1.1.1.100). Catalysed by 3-oxoacyl-[acyl-carrier protein] reductase: fabG, BTA34_15840.
7. (3R)-3-Hydroxyhexanoyl-[acyl-carrier protein] <=> trans-Hex-2-enoyl-[acp]. (3R)-3-Hydroxyhexanoyl-[acyl-carrier protein] <=> trans-Hex-2-enoyl-[acp] + H2O (R04954, EC 4.2.1.59). Catalysed by 3-hydroxyacyl-[acyl-carrier protein] dehydratase / trans-2-decenoyl-[acyl-carrier protein] isomerase: BTA34_04995; 3-hydroxyacyl-[acyl-carrier-protein] dehydratase: BTA34_04360, BTA34_13215.
8. trans-Hex-2-enoyl-[acp] <=> Hexanoyl-[acp]. Hexanoyl-[acp] + NAD+ <=> trans-Hex-2-enoyl-[acp] + NADH + H+ (R04955, EC 1.3.1.9). Catalysed by enoyl-[acyl-carrier protein] reductase I: BTA34_06750. Alternatively: Hexanoyl-[acp] + NADP+ <=> trans-Hex-2-enoyl-[acp] + NADPH + H+ (R04956, EC 1.3.1.10). Catalysed by enoyl-[acyl-carrier protein] reductase I: BTA34_06750.
9. Hexanoyl-[acp] + Malonyl-[acyl-carrier protein] => 3-Oxooctanoyl-[acp]. Hexanoyl-[acp] + Malonyl-[acyl-carrier protein] <=> 3-Oxooctanoyl-[acp] + CO2 + Acyl-carrier protein (R04957, EC 2.3.1.179, 2.3.1.41). Catalysed by 3-oxoacyl-[acyl-carrier-protein] synthase I: BTA34_10630; 3-oxoacyl-[acyl-carrier-protein] synthase II: BTA34_05460.
10. 3-Oxooctanoyl-[acp] <=> (3R)-3-Hydroxyoctanoyl-[acyl-carrier protein]. (3R)-3-Hydroxyoctanoyl-[acyl-carrier protein] + NADP+ <=> 3-Oxooctanoyl-[acp] + NADPH + H+ (R04536, EC 1.1.1.100). Catalysed by 3-oxoacyl-[acyl-carrier protein] reductase: fabG, BTA34_15840.
11. (3R)-3-Hydroxyoctanoyl-[acyl-carrier protein] <=> trans-Oct-2-enoyl-[acp]. (3R)-3-Hydroxyoctanoyl-[acyl-carrier protein] <=> trans-Oct-2-enoyl-[acp] + H2O (R04537, EC 4.2.1.59). Catalysed by 3-hydroxyacyl-[acyl-carrier protein] dehydratase / trans-2-decenoyl-[acyl-carrier protein] isomerase: BTA34_04995; 3-hydroxyacyl-[acyl-carrier-protein] dehydratase: BTA34_04360, BTA34_13215.
12. trans-Oct-2-enoyl-[acp] <=> Octanoyl-[acp]. Octanoyl-[acp] + NAD+ <=> trans-Oct-2-enoyl-[acp] + NADH + H+ (R04958, EC 1.3.1.9). Catalysed by enoyl-[acyl-carrier protein] reductase I: BTA34_06750. Alternatively: Octanoyl-[acp] + NADP+ <=> trans-Oct-2-enoyl-[acp] + NADPH + H+ (R04959, EC 1.3.1.10). Catalysed by enoyl-[acyl-carrier protein] reductase I: BTA34_06750.
13. Octanoyl-[acp] + Malonyl-[acyl-carrier protein] => 3-Oxodecanoyl-[acp]. Octanoyl-[acp] + Malonyl-[acyl-carrier protein] <=> 3-Oxodecanoyl-[acp] + CO2 + Acyl-carrier protein (R04960, EC 2.3.1.179, 2.3.1.41). Catalysed by 3-oxoacyl-[acyl-carrier-protein] synthase I: BTA34_10630; 3-oxoacyl-[acyl-carrier-protein] synthase II: BTA34_05460.
14. 3-Oxodecanoyl-[acp] <=> (3R)-3-Hydroxydecanoyl-[acyl-carrier protein]. (3R)-3-Hydroxydecanoyl-[acyl-carrier protein] + NADP+ <=> 3-Oxodecanoyl-[acp] + NADPH (R04534, EC 1.1.1.100). Catalysed by 3-oxoacyl-[acyl-carrier protein] reductase: fabG, BTA34_15840.
15. (3R)-3-Hydroxydecanoyl-[acyl-carrier protein] <=> trans-Dec-2-enoyl-[acp]. (3R)-3-Hydroxydecanoyl-[acyl-carrier protein] <=> trans-Dec-2-enoyl-[acp] + H2O (R04535, EC 4.2.1.59). Catalysed by 3-hydroxyacyl-[acyl-carrier protein] dehydratase / trans-2-decenoyl-[acyl-carrier protein] isomerase: BTA34_04995; 3-hydroxyacyl-[acyl-carrier-protein] dehydratase: BTA34_04360, BTA34_13215.
16. trans-Dec-2-enoyl-[acp] <=> Decanoyl-[acp]. Decanoyl-[acp] + NAD+ <=> trans-Dec-2-enoyl-[acp] + NADH + H+ (R04961, EC 1.3.1.9). Catalysed by enoyl-[acyl-carrier protein] reductase I: BTA34_06750. Alternatively: Decanoyl-[acp] + NADP+ <=> trans-Dec-2-enoyl-[acp] + NADPH + H+ (R04962, EC 1.3.1.10). Catalysed by enoyl-[acyl-carrier protein] reductase I: BTA34_06750.
17. Decanoyl-[acp] + Malonyl-[acyl-carrier protein] => 3-Oxododecanoyl-[acp]. Decanoyl-[acp] + Malonyl-[acyl-carrier protein] <=> 3-Oxododecanoyl-[acp] + CO2 + Acyl-carrier protein (R04963, EC 2.3.1.179, 2.3.1.41). Catalysed by 3-oxoacyl-[acyl-carrier-protein] synthase I: BTA34_10630; 3-oxoacyl-[acyl-carrier-protein] synthase II: BTA34_05460.
18. 3-Oxododecanoyl-[acp] <=> (3R)-3-Hydroxydodecanoyl-[acyl-carrier protein]. (3R)-3-Hydroxydodecanoyl-[acyl-carrier protein] + NADP+ <=> 3-Oxododecanoyl-[acp] + NADPH + H+ (R04964, EC 1.1.1.100). Catalysed by 3-oxoacyl-[acyl-carrier protein] reductase: fabG, BTA34_15840.
19. (3R)-3-Hydroxydodecanoyl-[acyl-carrier protein] <=> trans-Dodec-2-enoyl-[acp]. (3R)-3-Hydroxydodecanoyl-[acyl-carrier protein] <=> trans-Dodec-2-enoyl-[acp] + H2O (R04965, EC 4.2.1.59). Catalysed by 3-hydroxyacyl-[acyl-carrier protein] dehydratase / trans-2-decenoyl-[acyl-carrier protein] isomerase: BTA34_04995; 3-hydroxyacyl-[acyl-carrier-protein] dehydratase: BTA34_04360, BTA34_13215.
20. trans-Dodec-2-enoyl-[acp] <=> Dodecanoyl-[acyl-carrier protein]. Dodecanoyl-[acyl-carrier protein] + NAD+ <=> trans-Dodec-2-enoyl-[acp] + NADH + H+ (R04724, EC 1.3.1.9). Catalysed by enoyl-[acyl-carrier protein] reductase I: BTA34_06750. Alternatively: Dodecanoyl-[acyl-carrier protein] + NADP+ <=> trans-Dodec-2-enoyl-[acp] + NADPH + H+ (R04725, EC 1.3.1.10). Catalysed by enoyl-[acyl-carrier protein] reductase I: BTA34_06750.
21. Dodecanoyl-[acyl-carrier protein] + Malonyl-[acyl-carrier protein] => 3-Oxotetradecanoyl-[acp]. Dodecanoyl-[acyl-carrier protein] + Malonyl-[acyl-carrier protein] <=> 3-Oxotetradecanoyl-[acp] + CO2 + Acyl-carrier protein (R04726, EC 2.3.1.179, 2.3.1.41). Catalysed by 3-oxoacyl-[acyl-carrier-protein] synthase I: BTA34_10630; 3-oxoacyl-[acyl-carrier-protein] synthase II: BTA34_05460.
22. 3-Oxotetradecanoyl-[acp] <=> (3R)-3-Hydroxytetradecanoyl-[acyl-carrier protein]. (3R)-3-Hydroxytetradecanoyl-[acyl-carrier protein] + NADP+ <=> 3-Oxotetradecanoyl-[acp] + NADPH + H+ (R04566, EC 1.1.1.100). Catalysed by 3-oxoacyl-[acyl-carrier protein] reductase: fabG, BTA34_15840.
23. (3R)-3-Hydroxytetradecanoyl-[acyl-carrier protein] <=> trans-Tetradec-2-enoyl-[acp]. (3R)-3-Hydroxytetradecanoyl-[acyl-carrier protein] <=> trans-Tetradec-2-enoyl-[acp] + H2O (R04568, EC 4.2.1.59). Catalysed by 3-hydroxyacyl-[acyl-carrier protein] dehydratase / trans-2-decenoyl-[acyl-carrier protein] isomerase: BTA34_04995; 3-hydroxyacyl-[acyl-carrier-protein] dehydratase: BTA34_04360, BTA34_13215.
24. trans-Tetradec-2-enoyl-[acp] <=> Tetradecanoyl-[acp]. Tetradecanoyl-[acp] + NAD+ <=> trans-Tetradec-2-enoyl-[acp] + NADH + H+ (R04966, EC 1.3.1.9). Catalysed by enoyl-[acyl-carrier protein] reductase I: BTA34_06750. Alternatively: Tetradecanoyl-[acp] + NADP+ <=> trans-Tetradec-2-enoyl-[acp] + NADPH + H+ (R04967, EC 1.3.1.10). Catalysed by enoyl-[acyl-carrier protein] reductase I: BTA34_06750.
25. Tetradecanoyl-[acp] + Malonyl-[acyl-carrier protein] => 3-Oxohexadecanoyl-[acp]. Tetradecanoyl-[acp] + Malonyl-[acyl-carrier protein] <=> 3-Oxohexadecanoyl-[acp] + CO2 + Acyl-carrier protein (R04968, EC 2.3.1.179, 2.3.1.41). Catalysed by 3-oxoacyl-[acyl-carrier-protein] synthase I: BTA34_10630; 3-oxoacyl-[acyl-carrier-protein] synthase II: BTA34_05460.
26. 3-Oxohexadecanoyl-[acp] <=> (3R)-3-Hydroxypalmitoyl-[acyl-carrier protein]. (3R)-3-Hydroxypalmitoyl-[acyl-carrier protein] + NADP+ <=> 3-Oxohexadecanoyl-[acp] + NADPH + H+ (R04543, EC 1.1.1.100). Catalysed by 3-oxoacyl-[acyl-carrier protein] reductase: fabG, BTA34_15840.
27. (3R)-3-Hydroxypalmitoyl-[acyl-carrier protein] <=> trans-Hexadec-2-enoyl-[acp]. (3R)-3-Hydroxypalmitoyl-[acyl-carrier protein] <=> trans-Hexadec-2-enoyl-[acp] + H2O (R04544, EC 4.2.1.59). Catalysed by 3-hydroxyacyl-[acyl-carrier protein] dehydratase / trans-2-decenoyl-[acyl-carrier protein] isomerase: BTA34_04995; 3-hydroxyacyl-[acyl-carrier-protein] dehydratase: BTA34_04360, BTA34_13215.
28. trans-Hexadec-2-enoyl-[acp] <=> Hexadecanoyl-[acp]. Hexadecanoyl-[acp] + NAD+ <=> trans-Hexadec-2-enoyl-[acp] + NADH + H+ (R04969, EC 1.3.1.9). Catalysed by enoyl-[acyl-carrier protein] reductase I: BTA34_06750. Alternatively: Hexadecanoyl-[acp] + NADP+ <=> trans-Hexadec-2-enoyl-[acp] + NADPH + H+ (R04970, EC 1.3.1.10). Catalysed by enoyl-[acyl-carrier protein] reductase I: BTA34_06750.

Reaction sequence 2 (genes listed for only part of it)
1. Acetyl-CoA <=> Malonyl-CoA. ATP + Acetyl-CoA + HCO3- <=> ADP + Orthophosphate + Malonyl-CoA (R00742, EC 6.4.1.2). Catalysed by acetyl-CoA carboxylase, biotin carboxylase subunit: BTA34_01175; acetyl-CoA carboxylase carboxyl transferase subunit alpha: BTA34_07610, BTA34_13190; acetyl-CoA carboxylase carboxyl transferase subunit beta: BTA34_10595; acetyl-CoA carboxylase biotin carboxyl carrier protein: BTA34_01180; acetyl-CoA/propionyl-CoA/long-chain acyl-CoA carboxylase, biotin carboxylase, biotin carboxyl carrier protein: BTA34_00805.
2. Malonyl-CoA => Malonyl-[acyl-carrier protein]. Malonyl-CoA + Acyl-carrier protein <=> CoA + Malonyl-[acyl-carrier protein] (R01626, EC 2.3.1.39). Catalysed by [acyl-carrier-protein] S-malonyltransferase: BTA34_05445, BTA34_15790.
3. From the substrate of step 1: Acetyl-CoA => Acetyl-[acyl-carrier protein]. Reaction R01624. No gene is listed for this step.
4. Acetyl-[acyl-carrier protein] + Malonyl-[acyl-carrier protein] => Acetoacetyl-[acp]. Reaction R04355 (BTA34_10630, BTA34_05460), as in step 1 of reaction sequence 1.
* Alternative to steps 3-4: Acetyl-CoA + Malonyl-[acyl-carrier protein] => Acetoacetyl-[acp]. Acetyl-CoA + Malonyl-[acyl-carrier protein] <=> Acetoacetyl-[acp] + CoA + CO2 (R10707, EC 2.3.1.180). Catalysed by 3-oxoacyl-[acyl-carrier-protein] synthase III: BTA34_05440.

Further reactions
* Hexadecanoic acid => Palmitoyl-CoA. ATP + Hexadecanoic acid + CoA <=> AMP + Palmitoyl-CoA + Diphosphate (R01280, EC 6.2.1.3). Catalysed by long-chain-fatty-acid---CoA ligase: BTA34_08275, BTA34_11870.
* Acyl-[acyl-carrier protein] + Malonyl-[acyl-carrier protein] => 3-Oxoacyl-[acyl-carrier protein]. Acyl-[acyl-carrier protein] + Malonyl-[acyl-carrier protein] <=> 3-Oxoacyl-[acyl-carrier protein] + CO2 + Acyl-carrier protein (R02768, EC 2.3.1.179, 2.3.1.41). Catalysed by 3-oxoacyl-[acyl-carrier-protein] synthase I: BTA34_10630; 3-oxoacyl-[acyl-carrier-protein] synthase II: BTA34_05460.
* 3-Oxoacyl-[acyl-carrier protein] <=> (3R)-3-Hydroxyacyl-[acyl-carrier protein]. (3R)-3-Hydroxyacyl-[acyl-carrier protein] + NADP+ <=> 3-Oxoacyl-[acyl-carrier protein] + NADPH + H+ (R02767, EC 1.1.1.100). Catalysed by 3-oxoacyl-[acyl-carrier protein] reductase: fabG, BTA34_15840.
* (3R)-3-Hydroxyacyl-[acyl-carrier protein] <=> trans-2,3-Dehydroacyl-[acyl-carrier protein]. (3R)-3-Hydroxyacyl-[acyl-carrier protein] <=> trans-2,3-Dehydroacyl-[acyl-carrier protein] + H2O (R10208, EC 4.2.1.59). Catalysed by 3-hydroxyacyl-[acyl-carrier protein] dehydratase / trans-2-decenoyl-[acyl-carrier protein] isomerase: BTA34_04995; 3-hydroxyacyl-[acyl-carrier-protein] dehydratase: BTA34_04360, BTA34_13215.
* trans-2,3-Dehydroacyl-[acyl-carrier protein] <=> Acyl-[acyl-carrier protein]. Acyl-[acyl-carrier protein] + NAD+ <=> trans-2,3-Dehydroacyl-[acyl-carrier protein] + NADH + H+ (R01403, EC 1.3.1.9). Catalysed by enoyl-[acyl-carrier protein] reductase I: BTA34_06750.
* trans-2,3-Dehydroacyl-[acyl-carrier protein] <=> Acyl-[acyl-carrier protein]. Acyl-[acyl-carrier protein] + NADP+ <=> trans-2,3-Dehydroacyl-[acyl-carrier protein] + NADPH + H+ (R01404, EC 1.3.1.10). Catalysed by enoyl-[acyl-carrier protein] reductase I: BTA34_06750.
* Hexadecanoyl-[acp] + Malonyl-[acyl-carrier protein] => 3-Oxostearoyl-[acp]. Hexadecanoyl-[acp] + Malonyl-[acyl-carrier protein] <=> 3-Oxostearoyl-[acp] + Acyl-carrier protein + CO2 (R07762, EC 2.3.1.179, 2.3.1.41). Catalysed by 3-oxoacyl-[acyl-carrier-protein] synthase I: BTA34_10630; 3-oxoacyl-[acyl-carrier-protein] synthase II: BTA34_05460.
* 3-Oxostearoyl-[acp] <=> (3R)-3-Hydroxyoctadecanoyl-[acyl-carrier protein]. 3-Oxostearoyl-[acp] + NADPH + H+ <=> (3R)-3-Hydroxyoctadecanoyl-[acyl-carrier protein] + NADP+ (R07763, EC 1.1.1.100). Catalysed by 3-oxoacyl-[acyl-carrier protein] reductase: fabG, BTA34_15840.
* (3R)-3-Hydroxyoctadecanoyl-[acyl-carrier protein] <=> (2E)-Octadecenoyl-[acp]. (3R)-3-Hydroxyoctadecanoyl-[acyl-carrier protein] <=> (2E)-Octadecenoyl-[acp] + H2O (R07764, EC 2.3.1.-, 4.2.1.-). Catalysed by 3-hydroxyacyl-[acyl-carrier-protein] dehydratase: BTA34_04360, BTA34_13215.
* (2E)-Octadecenoyl-[acp] <=> Octadecanoyl-[acyl-carrier protein]. (2E)-Octadecenoyl-[acp] + NADH + H+ <=> Octadecanoyl-[acyl-carrier protein] + NAD+ (R07765, EC 1.3.1.9). Catalysed by enoyl-[acyl-carrier protein] reductase I: BTA34_06750.
* trans-Dec-2-enoyl-[acp] <=> cis-Dec-3-enoyl-[acp] (R07639, EC 5.3.3.14). Catalysed by 3-hydroxyacyl-[acyl-carrier protein] dehydratase / trans-2-decenoyl-[acyl-carrier protein] isomerase: BTA34_04995.
* Long-chain fatty acid => Long-chain acyl-CoA. ATP + Long-chain fatty acid + CoA <=> AMP + Diphosphate + Long-chain acyl-CoA (R00390, EC 6.2.1.3). Catalysed by long-chain-fatty-acid---CoA ligase: BTA34_08275, BTA34_11870.

Other genes on the map
* BTA34_05455: acyl carrier protein [K02078]
* BTA34_15830: acyl carrier protein [K02078]

This pathway is Fatty acid biosynthesis - Proteus sp. CD3.
KEGG pathway prot00061
Class: Metabolism > Lipid metabolism

Modules complete in this genome
* beta-Oxidation, acyl-CoA synthesis (M00086)
* Fatty acid biosynthesis, initiation (M00082)
* Fatty acid biosynthesis, elongation (M00083)
